Organism: Trochodendron aralioides
Source: MapMan bin assignment (PLAZA 5.0)

Genes assigned to this bin (5):
TAR626G1353, TAR624G0677, TAR636G0861, TAR626G1603, TAR383G0620

MapMan bin: Protein homeostasis > protein quality control > ER Quality Control (ERQC) machinery > BiP chaperone system > ERdj3B-BiP-SDF2 chaperone complex > chaperone component BiP
Identifier: 19.1.1.2.1.1
Parent bin: Protein homeostasis > protein quality control > ER Quality Control (ERQC) machinery > BiP chaperone system > ERdj3B-BiP-SDF2 chaperone complex
